A KEGG organism pathway
Organism: Salinimicrobium sp. 3283s (Prokaryotes > Bacteria > Bacteroidota > Salinimicrobium)
Projected from a reference pathway through KEGG orthologs, so not all of it need apply to this organism.
Only part of this genome's gene assignments is listed here.

[Interactions and regulation (reference wiring, genes placed by orthology)]
- Orthophosphate is linked to VS868_05360 [phoR]/VS868_16265 [phoR] (relation type not given).

[Genes]
- VS868_09000: CcoQ/FixQ family Cbb3-type cytochrome c oxidase assembly chaperone [K00407]
- VS868_06540: cellulase family glycosylhydrolase [K01179; EC 3.2.1.4]
- VS868_07695: glycoside hydrolase family 9 protein [K01179; EC 3.2.1.4]
- VS868_11210: glycoside hydrolase family 5 protein [K01179; EC 3.2.1.4]
- wecB (VS868_12655): UDP-N-acetylglucosamine 2-epimerase (non-hydrolysing) [K01791; EC 5.1.3.14]
- VS868_13330: COX15/CtaA family protein [K02259; EC 1.17.99.9]
- dnaA (VS868_00005): chromosomal replication initiator protein [K02313]
- rpoN (VS868_08710): RNA polymerase sigma-54 factor [K03092]
- VS868_05360: ATP-binding protein [K07636; EC 2.7.13.3]
- VS868_16265: HAMP domain-containing sensor histidine kinase [K07636; EC 2.7.13.3]
- VS868_09670: efflux RND transporter permease subunit [K07787]
- VS868_02200: TRAP transporter small permease [K11689]

This pathway is Two-component system - Salinimicrobium sp. 3283s.
KEGG pathway sazs02020
Class: Environmental Information Processing > Signal transduction

Two-component signal transduction systems enable bacteria to sense, respond, and adapt to changes in their environment or in their intracellular state. Each two-component system consists of a sensor protein-histidine kinase (HK) and a response regulator (RR). In the prototypical two-component pathway, the sensor HK phosphorylates its own conserved His residue in response to a signal(s) in the environment. Subsequently, the phosphoryl group of HK is transferred onto a specific Asp residue on the RR. The activated RR can then effect changes in cellular physiology, often by regulating gene expression. Two-component pathways thus often enable cells to sense and respond to stimuli by inducing changes in transcription.
